A KEGG organism pathway
Organism: Haloferax gibbonsii (Prokaryotes > Archaea > Methanobacteriota > Haloferax)
Derived from the reference map by orthology, which does not show that the pathway is active here.
Only part of this genome's gene assignments is listed here.

## Reactions
* Formaldehyde => Formate. Formaldehyde + NAD+ + H2O <=> Formate + NADH + H+ (R00604, EC 1.2.1.46). Catalysed by glutathione-independent formaldehyde dehydrogenase: ABY42_16790.
* Chloroacetaldehyde => Chloroacetic acid. Chloroacetaldehyde + NAD+ + H2O <=> Chloroacetic acid + NADH + H+ (R05286, EC 1.2.1.3). Catalysed by aldehyde dehydrogenase (NAD+): ABY42_05815, ABY42_16215, ABY42_16225, ABY42_17375.
* Chloroacetic acid => Glycolate. Chloroacetic acid + H2O <=> Glycolate + Hydrochloric acid (R05287, EC 3.8.1.2). Catalysed by 2-haloacid dehalogenase: ABY42_11920.
* trans-3-Chloro-2-propene-1-ol => trans-3-Chloroallyl aldehyde. trans-3-Chloro-2-propene-1-ol + NAD+ <=> trans-3-Chloroallyl aldehyde + NADH + H+ (R05233, EC 1.1.1.1). Catalysed by alcohol dehydrogenase: ABY42_12140, ABY42_16230.
* trans-3-Chloroallyl aldehyde => trans-3-Chloroacrylic acid. trans-3-Chloroallyl aldehyde + H2O <=> trans-3-Chloroacrylic acid + 2 H+ (R05237, EC 1.2.1.3). Catalysed by aldehyde dehydrogenase (NAD+): ABY42_05815, ABY42_16215, ABY42_16225, ABY42_17375.
* cis-3-Chloro-2-propene-1-ol => cis-3-Chloroallyl aldehyde. cis-3-Chloro-2-propene-1-ol + NAD+ <=> cis-3-Chloroallyl aldehyde + NADH + H+ (R05234, EC 1.1.1.1). Catalysed by alcohol dehydrogenase: ABY42_12140, ABY42_16230.
* cis-3-Chloroallyl aldehyde => cis-3-Chloroacrylic acid. cis-3-Chloroallyl aldehyde + H2O <=> cis-3-Chloroacrylic acid + 2 H+ (R05238, EC 1.2.1.3). Catalysed by aldehyde dehydrogenase (NAD+): ABY42_05815, ABY42_16215, ABY42_16225, ABY42_17375.

Name of this pathway: Chloroalkane and chloroalkene degradation - Haloferax gibbonsii
KEGG pathway hgi00625
Class: Metabolism > Xenobiotics biodegradation and metabolism
